# Lysine biosynthesis - Haliovirga abyssi
KEGG pathway haby00300
Organism: Haliovirga abyssi (Prokaryotes > Bacteria > Fusobacteriota > Haliovirga)
The steps and any description are KEGG's general ones. This genome's genes are matched to them by orthology.
Class: Metabolism > Amino acid metabolism

Lysine biosynthesis, DAP aminotransferase pathway, aspartate => lysine (module M00527, complete in this genome):
(1) L-Aspartate => 4-Phospho-L-aspartate. ATP + L-Aspartate <=> ADP + 4-Phospho-L-aspartate (R00480, EC 2.7.2.4). Catalysed by aspartate kinase: HLVA_03760.
(2) 4-Phospho-L-aspartate => L-Aspartate 4-semialdehyde. L-Aspartate 4-semialdehyde + Orthophosphate + NADP+ <=> 4-Phospho-L-aspartate + NADPH + H+ (R02291, EC 1.2.1.11). Catalysed by aspartate-semialdehyde dehydrogenase: asd (HLVA_03770).
(3) L-Aspartate 4-semialdehyde => (2S,4S)-4-Hydroxy-2,3,4,5-tetrahydrodipicolinate. L-Aspartate 4-semialdehyde + Pyruvate <=> (2S,4S)-4-Hydroxy-2,3,4,5-tetrahydrodipicolinate + H2O (R10147, EC 4.3.3.7). Catalysed by 4-hydroxy-tetrahydrodipicolinate synthase: dapA (HLVA_07520).
(4) (2S,4S)-4-Hydroxy-2,3,4,5-tetrahydrodipicolinate => 2,3,4,5-Tetrahydrodipicolinate. 2,3,4,5-Tetrahydrodipicolinate + NAD+ + H2O <=> (2S,4S)-4-Hydroxy-2,3,4,5-tetrahydrodipicolinate + NADH + H+ (R04198, EC 1.17.1.8). Catalysed by 4-hydroxy-tetrahydrodipicolinate reductase: dapB (HLVA_04640). Alternatively: 2,3,4,5-Tetrahydrodipicolinate + NADP+ + H2O <=> (2S,4S)-4-Hydroxy-2,3,4,5-tetrahydrodipicolinate + NADPH + H+ (R04199, EC 1.17.1.8). Catalysed by 4-hydroxy-tetrahydrodipicolinate reductase: dapB.
(5) 2,3,4,5-Tetrahydrodipicolinate <=> LL-2,6-Diaminoheptanedioate. LL-2,6-Diaminoheptanedioate + 2-Oxoglutarate <=> 2,3,4,5-Tetrahydrodipicolinate + L-Glutamate + H2O (R07613, EC 2.6.1.83). Catalysed by LL-diaminopimelate aminotransferase: HLVA_07540.
(6) LL-2,6-Diaminoheptanedioate <=> meso-2,6-Diaminoheptanedioate (R02735, EC 5.1.1.7). Catalysed by diaminopimelate epimerase: HLVA_10100.
(7) meso-2,6-Diaminoheptanedioate => L-Lysine. meso-2,6-Diaminoheptanedioate <=> L-Lysine + CO2 (R00451, EC 4.1.1.20). Catalysed by diaminopimelate decarboxylase: lysA (HLVA_07510).

Further reactions:
N-Succinyl-2-L-amino-6-oxoheptanedioate <=> N-Succinyl-LL-2,6-diaminoheptanedioate. N-Succinyl-LL-2,6-diaminoheptanedioate + 2-Oxoglutarate <=> N-Succinyl-2-L-amino-6-oxoheptanedioate + L-Glutamate (R04475, EC 2.6.1.17). Catalysed by acetylornithine/N-succinyldiaminopimelate aminotransferase: argD (HLVA_17260).
meso-2,6-Diaminoheptanedioate => UDP-N-acetylmuramoyl-L-alanyl-gamma-D-glutamyl-meso-2,6-diaminopimelate. ATP + UDP-N-acetylmuramoyl-L-alanyl-D-glutamate + meso-2,6-Diaminoheptanedioate <=> ADP + Orthophosphate + UDP-N-acetylmuramoyl-L-alanyl-gamma-D-glutamyl-meso-2,6-diaminopimelate (R02788, EC 6.3.2.13). Catalysed by UDP-N-acetylmuramoyl-L-alanyl-D-glutamate--2,6-diaminopimelate ligase: murE (HLVA_12330).
UDP-N-acetylmuramoyl-L-alanyl-gamma-D-glutamyl-meso-2,6-diaminopimelate => UDP-N-acetylmuramoyl-L-alanyl-D-glutamyl-6-carboxy-L-lysyl-D-alanyl-D-alanine. ATP + UDP-N-acetylmuramoyl-L-alanyl-gamma-D-glutamyl-meso-2,6-diaminopimelate + D-Alanyl-D-alanine <=> ADP + Orthophosphate + UDP-N-acetylmuramoyl-L-alanyl-D-glutamyl-6-carboxy-L-lysyl-D-alanyl-D-alanine (R04617, EC 6.3.2.10). Catalysed by UDP-N-acetylmuramoyl-tripeptide--D-alanyl-D-alanine ligase: HLVA_01620.
L-Homoserine <=> L-Aspartate 4-semialdehyde. L-Homoserine + NAD+ <=> L-Aspartate 4-semialdehyde + NADH + H+ (R01773, EC 1.1.1.3). Catalysed by homoserine dehydrogenase: thrA (HLVA_03720).
L-Homoserine <=> L-Aspartate 4-semialdehyde. L-Homoserine + NADP+ <=> L-Aspartate 4-semialdehyde + NADPH + H+ (R01775, EC 1.1.1.3). Catalysed by homoserine dehydrogenase: thrA.

Compounds on the reference map, across all species:
Acetyl-CoA; 2-Oxoglutarate; L-Lysine; L-Aspartate; L-Homoserine; 2-Oxoadipate; L-Aspartate 4-semialdehyde; N6-(L-1,3-Dicarboxypropyl)-L-lysine; LL-2,6-Diaminoheptanedioate; meso-2,6-Diaminoheptanedioate; L-2-Aminoadipate; (R)-2-Hydroxybutane-1,2,4-tricarboxylate; 4-Phospho-L-aspartate; L-2-Amino-6-oxoheptanedioate; 2,3,4,5-Tetrahydrodipicolinate; (Z)-But-1-ene-1,2,4-tricarboxylate; L-2-Aminoadipate 6-semialdehyde; N6-Acetyl-LL-2,6-diaminoheptanedioate; N-Succinyl-LL-2,6-diaminoheptanedioate; N-Succinyl-2-L-amino-6-oxoheptanedioate; UDP-N-acetylmuramoyl-L-alanyl-gamma-D-glutamyl-meso-2,6-diaminopimelate; UDP-N-acetylmuramoyl-L-alanyl-D-glutamyl-6-carboxy-L-lysyl-D-alanyl-D-alanine; alpha-Aminoadipoyl-S-acyl enzyme; N-Acetyl-L-2-amino-6-oxopimelate; L-2-Aminoadipate adenylate; Homoisocitrate; L-Pyrrolysine; LysW-gamma-L-alpha-aminoadipate; LysW-gamma-L-alpha-aminoadipyl 6-phosphate; LysW-gamma-L-alpha-aminoadipate 6-semialdehyde; LysW-gamma-L-lysine; (2S,4S)-4-Hydroxy-2,3,4,5-tetrahydrodipicolinate; (2R,3R)-3-Methylornithine; (2R,3R)-3-Methylornithinyl-N6-lysine; (2R,3R)-3-Methylglutamyl-5-semialdehyde-N6-lysine

Modules complete in this genome:
Lysine biosynthesis, DAP aminotransferase pathway, aspartate => lysine (M00527)

Related pathways:
Glycolysis / Gluconeogenesis; Citrate cycle (TCA cycle); Alanine, aspartate and glutamate metabolism; Glycine, serine and threonine metabolism; Peptidoglycan biosynthesis; Pyruvate metabolism
